L-lysine biosynthesis via DAP pathway in Ligilactobacillus equi DPC 6820

Class: Amino-acid biosynthesis. Proteins placed by automatic annotation (unreviewed entries).

Sub-pathway: (S)-tetrahydrodipicolinate from L-aspartate
Step 1 of 4: aspartate kinase (EC 2.7.2.4). Genes: LEQ_2063 (V7HXV9), LEQ_0307c (V7I051)
  L-aspartate + ATP = 4-phospho-L-aspartate + ADP [RHEA:23776]
Step 3 of 4: 4-hydroxy-tetrahydrodipicolinate synthase (EC 4.3.3.7). Genes: dapA (LEQ_0243c, V7I0S1)
  L-aspartate 4-semialdehyde + pyruvate = (2S,4S)-4-hydroxy-2,3,4,5-tetrahydrodipicolinate + H2O + H(+) [RHEA:34171]
Step 4 of 4: 4-hydroxy-tetrahydrodipicolinate reductase (EC 1.17.1.8). Genes: dapB (LEQ_2263, V7HWM6)
  (S)-2,3,4,5-tetrahydrodipicolinate + NAD(+) + H2O = (2S,4S)-4-hydroxy-2,3,4,5-tetrahydrodipicolinate + NADH + H(+) [RHEA:35323]
  (S)-2,3,4,5-tetrahydrodipicolinate + NADP(+) + H2O = (2S,4S)-4-hydroxy-2,3,4,5-tetrahydrodipicolinate + NADPH + H(+) [RHEA:35331]

Sub-pathway: LL-2,6-diaminopimelate from (S)-tetrahydrodipicolinate (acetylase route)
Step 3 of 3: N-acetyldiaminopimelate deacetylase (EC 3.5.1.47). Genes: LEQ_0602c (V7HXK2)
  N-acetyl-(2S,6S)-2,6-diaminopimelate + H2O = (2S,6S)-2,6-diaminopimelate + acetate [RHEA:20405]

Sub-pathway: DL-2,6-diaminopimelate from LL-2,6-diaminopimelate
Step 1 of 1: diaminopimelate epimerase (EC 5.1.1.7). Genes: dapF (LEQ_0291c, V7HXD8)
  (2S,6S)-2,6-diaminopimelate = meso-2,6-diaminopimelate [RHEA:15393]

Sub-pathway: L-lysine from DL-2,6-diaminopimelate
Step 1 of 1: diaminopimelate decarboxylase (EC 4.1.1.20). Genes: LEQ_0193c (V7I0J7)
  meso-2,6-diaminopimelate + H(+) = L-lysine + CO2 [RHEA:15101]
